Galactose metabolism in Brachyspira pilosicoli WesB
Subsystem of AGORA2 Brachyspira pilosicoli WesB, a genome-scale metabolic model of Brachyspira pilosicoli WesB, version 2.01. It holds 6 reactions and 14 genes.

1. 3-Ketolactose galactohydrolase
   3-Ketolactose + H2O ⇌ 3-Keto-beta-D-galactose + beta D-glucose  (cytosol)
   Genes: WESB_RS05640

2. b-galactosidase, EC 3.2.1.23
   H2O + Lactose → D-Galactose + D-glucose  (cytosol)
   Genes: WESB_RS05640 or WESB_RS05640

3. Galactokinase, EC 2.7.1.6
   ATP + D-Galactose → ADP + D-galactopyranose 1-phosphate + H+  (cytosol)
   Genes: WESB_RS00685 or WP_013243093.1 or WP_014932135.1 or WESB_RS06535

4. Galactose-1-Phosphate Uridylyltransferase, EC 2.7.7.10, 2.7.7.64
   D-galactopyranose 1-phosphate + H+ + UTP ⇌ Diphosphate + UDP-D-galactose(2-)  (cytosol)
   Genes: WP_014933680.1 or WESB_RS10280 or WP_014933258.1 or WESB_RS07615

5. UDPglucose 4-Epimerase, EC 5.1.3.2
   UDPglucose ⇌ UDP-D-galactose(2-)  (cytosol)
   Genes: WESB_RS07090 or WESB_RS08610 or WESB_RS03025 or WESB_RS00670

6. 1,4-Lactone hydroxyacylhydrolase
   1,4-Lactone + H2O ⇌ 4-Hydroxyacid + H+  (cytosol)
   Genes: WP_013244845.1

Genes: WESB_RS00685, WP_013243093.1, WP_014932135.1, WESB_RS06535, WP_014933680.1, WESB_RS10280, WP_014933258.1, WESB_RS07615, WESB_RS05640, WP_013244845.1, WESB_RS07090, WESB_RS08610, WESB_RS03025, WESB_RS00670